Fatty acid activation in Chryseobacterium soli DSM 19298
Subsystem of EMBL GEMs Chryseobacterium soli DSM 19298, a genome-scale metabolic model of Chryseobacterium soli DSM 19298. It holds 4 reactions and 4 genes.
The model file names no subsystems; reactions are grouped by the subsystem or pathway that their identifiers have in BiGG, VMH, KEGG or MetaCyc, so a group may be only a fragment of its pathway.

1. Fatty acid  CoA ligase  hexadecanoate, EC 6.2.1.3
   ATP + CoA + Hexadecanoate (n-C16:0) -> AMP + Palmitoyl-CoA (n-C16:0CoA) + Diphosphate  (cytosol)
   Genes: WP_034710001.1 or WP_034710243.1 or WP_034711030.1 or WP_034715123.1

2. Fatty acid  CoA ligase  hexadecenoate
   ATP + CoA + Hexadecenoate (n-C16:1) -> AMP + Hexadecenoyl-CoA (n-C16:1CoA) + Diphosphate  (cytosol)
   Genes: WP_034710001.1 or WP_034710243.1 or WP_034715123.1

3. Fatty acid  CoA ligase  octadecanoate, EC 6.2.1.3
   ATP + CoA + Octadecanoate (n-C18:0) -> AMP + Diphosphate + Stearoyl-CoA (n-C18:0CoA)  (cytosol)
   Genes: WP_034710243.1

4. Fatty acid  CoA ligase  octadecenoate
   ATP + CoA + Octadecenoate (n-C18:1) -> AMP + Octadecenoyl-CoA (n-C18:1CoA) + Diphosphate  (cytosol)
   Genes: WP_034710001.1 or WP_034710243.1 or WP_034715123.1